Lipoprotein biosynthesis (signal peptide cleavage) in Brevibacillus panacihumi W25

Class: Protein modification. Proteins placed by automatic annotation (unreviewed entries).

Other members. Genes: lspA (T458_17520, V6M4F0)
